MapMan bin: RNA biosynthesis > RNA polymerase II-dependent transcription > transcription elongation
Species: Solanum tuberosum
Database: MapMan bin assignment (PLAZA 5.0)
Identifier: 15.3.5
Parent bin: RNA biosynthesis > RNA polymerase II-dependent transcription
Child terms with annotated genes: RNA biosynthesis > RNA polymerase II-dependent transcription > transcription elongation > PAF1C transcription initiation and elongation complex (4); RNA biosynthesis > RNA polymerase II-dependent transcription > transcription elongation > ELONGATOR transcription elongation complex (7); RNA biosynthesis > RNA polymerase II-dependent transcription > transcription elongation > SPT4-SPT5 transcription elongation complex (2); RNA biosynthesis > RNA polymerase II-dependent transcription > transcription elongation > SPT6-IWS1 transcription elongation complex (2); RNA biosynthesis > RNA polymerase II-dependent transcription > transcription elongation > TFIIs transcription elongation factor (2)

RNA biosynthesis > RNA polymerase II-dependent transcription > transcription elongation > PAF1C transcription initiation and elongation complex (4):
- LOC102581317 (protein CDC73 homolog)
- LOC102594133 (WD repeat-containing protein VIP3-like)
- LOC102602709 (protein RTF1 homolog)
- PGSC0003DMG400016078

RNA biosynthesis > RNA polymerase II-dependent transcription > transcription elongation > ELONGATOR transcription elongation complex (7):
LOC102581960 LOC102587937 LOC102590457 LOC102595777 LOC102596336 LOC102599352 LOC102604163

RNA biosynthesis > RNA polymerase II-dependent transcription > transcription elongation > SPT4-SPT5 transcription elongation complex (2):
PGSC0003DMG401024850, LOC102600981

RNA biosynthesis > RNA polymerase II-dependent transcription > transcription elongation > SPT6-IWS1 transcription elongation complex (2):
LOC102582184 LOC102584212

RNA biosynthesis > RNA polymerase II-dependent transcription > transcription elongation > TFIIs transcription elongation factor (2):
LOC102581999, LOC102584918
